Biotin biosynthesis in Salinibaculum sp. KK48

Genome GCF_030505615.1 (Euryarchaeota); 4 of 8 orthologous groups present.

- UbiE, Ubiquinone/menaquinone biosynthesis C-methylase UbiE/MenG (COG2226): QYL91_RS01870 (WP_302081688.1, 207 aa), QYL91_RS04935 (WP_302082267.1, 227 aa), QYL91_RS06025 (WP_302082480.1, 197 aa), QYL91_RS06075 (WP_302082490.1, 217 aa), QYL91_RS06375 (WP_302082839.1, 246 aa), QYL91_RS10115 (WP_302080379.1, 184 aa), QYL91_RS10430 (WP_302080438.1, 223 aa), QYL91_RS12060 (WP_302080748.1, 201 aa), QYL91_RS13060 (WP_302080933.1, 234 aa), QYL91_RS13515 (WP_302081019.1, 201 aa)
- CypX, Cytochrome P450 (COG2124; EC 1.14.14.46): QYL91_RS00735 (WP_302081476.1, 449 aa), QYL91_RS01670 (WP_302081650.1, 448 aa)
  a C2-C8-saturated long-chain fatty acyl-[ACP] + 2 reduced [flavodoxin] + 3 O2 = 6-carboxyhexanoyl-[ACP] + a fatty aldehyde + 2 oxidized [flavodoxin] + 3 H2O + 3 H(+)
- BioB, Biotin synthase (COG0502; EC 2.8.1.6): QYL91_RS12365 (WP_302080806.1, 374 aa)
  (4R,5S)-dethiobiotin + (sulfur carrier)-SH + 2 reduced [2Fe-2S]-[ferredoxin] + 2 S-adenosyl-L-methionine = (sulfur carrier)-H + biotin + 2 5'-deoxyadenosine + 2 L-methionine + 2 oxidized [2Fe-2S]-[ferredoxin]
- BirA2, Biotin-protein ligase (COG0340; EC 6.3.4.15): QYL91_RS11770 (WP_302080693.1, 329 aa)
  biotin + L-lysyl-[protein] + ATP = N(6)-biotinyl-L-lysyl-[protein] + AMP + diphosphate + H(+)
Not found in this genome: BioW (COG1424), BioF (COG0156), BioA (COG0161), BioD (COG0132)
